(R)-mevalonate degradation in Legionella shakespearei DSM 23087

Class: Metabolic intermediate metabolism. Proteins placed by automatic annotation (unreviewed entries).

Sub-pathway: (S)-3-hydroxy-3-methylglutaryl-CoA from (R)-mevalonate
Step 1 of 1: hydroxymethylglutaryl-CoA reductase (EC 1.1.1.88). Genes: mvaA (Lsha_2474, A0A0W0YL31)
  (R)-mevalonate + 2 NAD(+) + CoA = (3S)-3-hydroxy-3-methylglutaryl-CoA + 2 NADH + 2 H(+) [RHEA:14833]
